One subsystem of EMBL GEMs Aminomonas paucivorans DSM 12260, a genome-scale metabolic model of Aminomonas paucivorans DSM 12260: 3 reactions and 1 gene.
The model file names no subsystems; reactions are grouped by the subsystem or pathway that their identifiers have in BiGG, VMH, KEGG or MetaCyc, so a group may be only a fragment of its pathway.

1. Dihydropyrimidinase (5,6-dihydrouracil), EC 3.5.2.2
   5,6-dihydrouracil + H2O -> H+ + N-Carbamoyl-beta-alanine  (cytosol)

2. B-ureidopropionase, EC 3.5.1.6
   2 H+ + H2O + N-Carbamoyl-beta-alanine -> Beta-Alanine + CO2 + Ammonium  (cytosol)
   Genes: WP_006301989.1

3. Dihydrouracil dehydrogenase (NADP), EC 1.3.1.2
   5,6-dihydrouracil + Nicotinamide adenine dinucleotide phosphate <-> H+ + Nicotinamide adenine dinucleotide phosphate - reduced + Uracil  (cytosol)

Subsystem: Pyrimidine catabolism